# Protein homeostasis > proteolysis > aspartic-type peptidase activities

Organism: Avicennia marina
Source: MapMan bin assignment (PLAZA 5.0)

Protein homeostasis > proteolysis > aspartic-type peptidase activities > A1-class protease (Pepsin) (65):
- MSTRG.11322
- MSTRG.11794
- MSTRG.12096
- MSTRG.12349
- MSTRG.13041
- MSTRG.13133
- MSTRG.13921
- MSTRG.1429
- MSTRG.1430
- MSTRG.14573
- MSTRG.14635
- MSTRG.14852
- MSTRG.15252
- MSTRG.16001
- MSTRG.16077
- MSTRG.16080
- MSTRG.1626
- MSTRG.16429
- MSTRG.16984
- MSTRG.17085
- MSTRG.17438
- MSTRG.17744
- MSTRG.17952
- MSTRG.18224
- MSTRG.18712
- MSTRG.18785
- MSTRG.19075
- MSTRG.19316
- MSTRG.20510
- MSTRG.20907
- MSTRG.21077
- MSTRG.2264
- MSTRG.22942
- MSTRG.23322
- MSTRG.23477
- MSTRG.23486
- MSTRG.23488
- MSTRG.24600
- MSTRG.25373
- MSTRG.2550
- MSTRG.25820
- MSTRG.2626
- MSTRG.26665
- MSTRG.26895
- MSTRG.27398
- MSTRG.28005
- MSTRG.28016
- MSTRG.28266
- MSTRG.3700
- MSTRG.3998
- MSTRG.4554
- MSTRG.4668
- MSTRG.4806
- MSTRG.5108
- MSTRG.5648
- MSTRG.5789
- MSTRG.6627
- MSTRG.7100
- MSTRG.7103
- MSTRG.7194
- MSTRG.7681
- MSTRG.820
- MSTRG.8206
- MSTRG.9246
- MSTRG.956

Identifier: 19.4.3
Parent bin: Protein homeostasis > proteolysis
Child terms with annotated genes: Protein homeostasis > proteolysis > aspartic-type peptidase activities > A1-class protease (Pepsin) (65)
